Organism: Flavobacterium stagni. Proteins placed by automatic annotation (unreviewed entries).

Sub-pathway: glycine from L-serine
Step 1 of 1: glycine hydroxymethyltransferase (EC 2.1.2.1). Genes: glyA (EQG61_11205, A0A4Q1K8D0)
  (6R)-5,10-methylene-5,6,7,8-tetrahydrofolate + glycine + H2O = (6S)-5,6,7,8-tetrahydrofolate + L-serine [RHEA:15481]

Pathway: glycine biosynthesis (amino-acid biosynthesis) in Flavobacterium stagni.
